Protein modification > phosphorylation > CMGC protein kinase superfamily > protein kinase (DYRK)
Cucumis sativus, MapMan bin assignment (MapMan store resource 536)

Identifier: 18.4.3.3
Parent bin: Protein modification > phosphorylation > CMGC protein kinase superfamily

Genes assigned to this bin (4):
csav3_5g034190, csav3_6g001860, csav3_1g004840, csav3_5g005670
